A KEGG organism pathway
Organism: Vibrio gazogenes (Prokaryotes > Bacteria > other Gammaproteobacteria > Vibrio)
Projected from a reference pathway through KEGG orthologs, so not all of it need apply to this organism.

Reaction sequence 1 (genes listed for only part of it)
1) Palmitoyl-CoA => trans-Hexadec-2-enoyl-CoA. Palmitoyl-CoA + FAD <=> trans-Hexadec-2-enoyl-CoA + FADH2 (R01279, EC 1.3.99.-). Catalysed by acyl-CoA dehydrogenase: fadE (BSQ33_04635).
2) trans-Hexadec-2-enoyl-CoA <=> (S)-3-Hydroxyhexadecanoyl-CoA. (S)-3-Hydroxyhexadecanoyl-CoA <=> trans-Hexadec-2-enoyl-CoA + H2O (R04738, EC 4.2.1.17). Catalysed by 3-hydroxyacyl-CoA dehydrogenase / enoyl-CoA hydratase / 3-hydroxybutyryl-CoA epimerase: BSQ33_14030; 3-hydroxyacyl-CoA dehydrogenase / enoyl-CoA hydratase / 3-hydroxybutyryl-CoA epimerase / enoyl-CoA isomerase: BSQ33_08730.
3) (S)-3-Hydroxyhexadecanoyl-CoA <=> 3-Oxopalmitoyl-CoA. (S)-3-Hydroxyhexadecanoyl-CoA + NAD+ <=> 3-Oxopalmitoyl-CoA + NADH + H+ (R04737, EC 1.1.1.35). Catalysed by 3-hydroxyacyl-CoA dehydrogenase / enoyl-CoA hydratase / 3-hydroxybutyryl-CoA epimerase: BSQ33_14030; 3-hydroxyacyl-CoA dehydrogenase / enoyl-CoA hydratase / 3-hydroxybutyryl-CoA epimerase / enoyl-CoA isomerase: BSQ33_08730.
4) 3-Oxopalmitoyl-CoA <=> Tetradecanoyl-CoA + Acetyl-CoA. Tetradecanoyl-CoA + Acetyl-CoA <=> CoA + 3-Oxopalmitoyl-CoA (R03991, EC 2.3.1.16). Catalysed by acetyl-CoA acyltransferase: BSQ33_14025, fadA (BSQ33_08735).
5) Tetradecanoyl-CoA => trans-Tetradec-2-enoyl-CoA. Tetradecanoyl-CoA + FAD <=> trans-Tetradec-2-enoyl-CoA + FADH2 (R03990, EC 1.3.99.-). Catalysed by acyl-CoA dehydrogenase: fadE.
6) trans-Tetradec-2-enoyl-CoA <=> (S)-3-Hydroxytetradecanoyl-CoA. (S)-3-Hydroxytetradecanoyl-CoA <=> trans-Tetradec-2-enoyl-CoA + H2O (R04740, EC 4.2.1.17). Catalysed by 3-hydroxyacyl-CoA dehydrogenase / enoyl-CoA hydratase / 3-hydroxybutyryl-CoA epimerase: BSQ33_14030; 3-hydroxyacyl-CoA dehydrogenase / enoyl-CoA hydratase / 3-hydroxybutyryl-CoA epimerase / enoyl-CoA isomerase: BSQ33_08730.
7) (S)-3-Hydroxytetradecanoyl-CoA <=> 3-Oxotetradecanoyl-CoA. (S)-3-Hydroxytetradecanoyl-CoA + NAD+ <=> 3-Oxotetradecanoyl-CoA + NADH (R04739, EC 1.1.1.35). Catalysed by 3-hydroxyacyl-CoA dehydrogenase / enoyl-CoA hydratase / 3-hydroxybutyryl-CoA epimerase: BSQ33_14030; 3-hydroxyacyl-CoA dehydrogenase / enoyl-CoA hydratase / 3-hydroxybutyryl-CoA epimerase / enoyl-CoA isomerase: BSQ33_08730.
8) 3-Oxotetradecanoyl-CoA <=> Lauroyl-CoA + Acetyl-CoA. Lauroyl-CoA + Acetyl-CoA <=> CoA + 3-Oxotetradecanoyl-CoA (R03858, EC 2.3.1.16). Catalysed by acetyl-CoA acyltransferase: BSQ33_14025, fadA.
9) Lauroyl-CoA => 2-trans-Dodecenoyl-CoA. Lauroyl-CoA + FAD <=> 2-trans-Dodecenoyl-CoA + FADH2 (R03857, EC 1.3.99.-). Catalysed by acyl-CoA dehydrogenase: fadE.
10) 2-trans-Dodecenoyl-CoA <=> (S)-3-Hydroxydodecanoyl-CoA. (S)-3-Hydroxydodecanoyl-CoA <=> 2-trans-Dodecenoyl-CoA + H2O (R04170, EC 4.2.1.17). Catalysed by 3-hydroxyacyl-CoA dehydrogenase / enoyl-CoA hydratase / 3-hydroxybutyryl-CoA epimerase: BSQ33_14030; 3-hydroxyacyl-CoA dehydrogenase / enoyl-CoA hydratase / 3-hydroxybutyryl-CoA epimerase / enoyl-CoA isomerase: BSQ33_08730.
11) (S)-3-Hydroxydodecanoyl-CoA <=> 3-Oxododecanoyl-CoA. (S)-3-Hydroxydodecanoyl-CoA + NAD+ <=> 3-Oxododecanoyl-CoA + NADH + H+ (R04741, EC 1.1.1.35). Catalysed by 3-hydroxyacyl-CoA dehydrogenase / enoyl-CoA hydratase / 3-hydroxybutyryl-CoA epimerase: BSQ33_14030; 3-hydroxyacyl-CoA dehydrogenase / enoyl-CoA hydratase / 3-hydroxybutyryl-CoA epimerase / enoyl-CoA isomerase: BSQ33_08730.
12) 3-Oxododecanoyl-CoA <=> Decanoyl-CoA + Acetyl-CoA. Decanoyl-CoA + Acetyl-CoA <=> CoA + 3-Oxododecanoyl-CoA (R04742, EC 2.3.1.16). Catalysed by acetyl-CoA acyltransferase: BSQ33_14025, fadA.
13) Decanoyl-CoA => trans-Dec-2-enoyl-CoA. Decanoyl-CoA + FAD <=> trans-Dec-2-enoyl-CoA + FADH2 (R04754, EC 1.3.99.-). Catalysed by acyl-CoA dehydrogenase: fadE.
14) trans-Dec-2-enoyl-CoA <=> (S)-Hydroxydecanoyl-CoA. (S)-Hydroxydecanoyl-CoA <=> trans-Dec-2-enoyl-CoA + H2O (R04744, EC 4.2.1.17). Catalysed by 3-hydroxyacyl-CoA dehydrogenase / enoyl-CoA hydratase / 3-hydroxybutyryl-CoA epimerase: BSQ33_14030; 3-hydroxyacyl-CoA dehydrogenase / enoyl-CoA hydratase / 3-hydroxybutyryl-CoA epimerase / enoyl-CoA isomerase: BSQ33_08730.
15) (S)-Hydroxydecanoyl-CoA <=> 3-Oxodecanoyl-CoA. Reaction R04743. No gene is listed for this step.
16) 3-Oxodecanoyl-CoA <=> Octanoyl-CoA + Acetyl-CoA. Octanoyl-CoA + Acetyl-CoA <=> CoA + 3-Oxodecanoyl-CoA (R03778, EC 2.3.1.16). Catalysed by acetyl-CoA acyltransferase: BSQ33_14025, fadA.
17) Octanoyl-CoA => trans-Oct-2-enoyl-CoA. Octanoyl-CoA + FAD <=> trans-Oct-2-enoyl-CoA + FADH2 (R03777, EC 1.3.99.-). Catalysed by acyl-CoA dehydrogenase: fadE.
18) trans-Oct-2-enoyl-CoA <=> (S)-3-Hydroxyoctanoyl-CoA. (S)-3-Hydroxyoctanoyl-CoA <=> trans-Oct-2-enoyl-CoA + H2O (R04746, EC 4.2.1.17). Catalysed by 3-hydroxyacyl-CoA dehydrogenase / enoyl-CoA hydratase / 3-hydroxybutyryl-CoA epimerase: BSQ33_14030; 3-hydroxyacyl-CoA dehydrogenase / enoyl-CoA hydratase / 3-hydroxybutyryl-CoA epimerase / enoyl-CoA isomerase: BSQ33_08730.
19) (S)-3-Hydroxyoctanoyl-CoA <=> 3-Oxooctanoyl-CoA. (S)-3-Hydroxyoctanoyl-CoA + NAD+ <=> 3-Oxooctanoyl-CoA + NADH + H+ (R04745, EC 1.1.1.35). Catalysed by 3-hydroxyacyl-CoA dehydrogenase / enoyl-CoA hydratase / 3-hydroxybutyryl-CoA epimerase: BSQ33_14030; 3-hydroxyacyl-CoA dehydrogenase / enoyl-CoA hydratase / 3-hydroxybutyryl-CoA epimerase / enoyl-CoA isomerase: BSQ33_08730.
20) 3-Oxooctanoyl-CoA <=> Hexanoyl-CoA + Acetyl-CoA. Hexanoyl-CoA + Acetyl-CoA <=> CoA + 3-Oxooctanoyl-CoA (R04747, EC 2.3.1.16). Catalysed by acetyl-CoA acyltransferase: BSQ33_14025, fadA.
21) Hexanoyl-CoA => trans-Hex-2-enoyl-CoA. Hexanoyl-CoA + FAD <=> trans-Hex-2-enoyl-CoA + FADH2 (R04751, EC 1.3.99.-). Catalysed by acyl-CoA dehydrogenase: fadE.
22) trans-Hex-2-enoyl-CoA <=> (S)-Hydroxyhexanoyl-CoA. (S)-Hydroxyhexanoyl-CoA <=> trans-Hex-2-enoyl-CoA + H2O (R04749, EC 4.2.1.17). Catalysed by 3-hydroxyacyl-CoA dehydrogenase / enoyl-CoA hydratase / 3-hydroxybutyryl-CoA epimerase: BSQ33_14030; 3-hydroxyacyl-CoA dehydrogenase / enoyl-CoA hydratase / 3-hydroxybutyryl-CoA epimerase / enoyl-CoA isomerase: BSQ33_08730.
23) (S)-Hydroxyhexanoyl-CoA <=> 3-Oxohexanoyl-CoA. (S)-Hydroxyhexanoyl-CoA + NAD+ <=> 3-Oxohexanoyl-CoA + NADH + H+ (R04748, EC 1.1.1.35). Catalysed by 3-hydroxyacyl-CoA dehydrogenase / enoyl-CoA hydratase / 3-hydroxybutyryl-CoA epimerase: BSQ33_14030; 3-hydroxyacyl-CoA dehydrogenase / enoyl-CoA hydratase / 3-hydroxybutyryl-CoA epimerase / enoyl-CoA isomerase: BSQ33_08730.
24) 3-Oxohexanoyl-CoA <=> Butanoyl-CoA + Acetyl-CoA. Acetyl-CoA + Butanoyl-CoA <=> CoA + 3-Oxohexanoyl-CoA (R01177, EC 2.3.1.16, 2.3.1.9). Catalysed by acetyl-CoA C-acetyltransferase: BSQ33_16870; acetyl-CoA acyltransferase: BSQ33_14025, fadA.
25) Butanoyl-CoA => Crotonoyl-CoA. Butanoyl-CoA + FAD <=> FADH2 + Crotonoyl-CoA (R01175, EC 1.3.99.-). Catalysed by acyl-CoA dehydrogenase: fadE.
26) Crotonoyl-CoA <=> (S)-3-Hydroxybutanoyl-CoA. (S)-3-Hydroxybutanoyl-CoA <=> Crotonoyl-CoA + H2O (R03026, EC 4.2.1.17). Catalysed by 3-hydroxyacyl-CoA dehydrogenase / enoyl-CoA hydratase / 3-hydroxybutyryl-CoA epimerase: BSQ33_14030; 3-hydroxyacyl-CoA dehydrogenase / enoyl-CoA hydratase / 3-hydroxybutyryl-CoA epimerase / enoyl-CoA isomerase: BSQ33_08730.
27) (S)-3-Hydroxybutanoyl-CoA <=> Acetoacetyl-CoA. (S)-3-Hydroxybutanoyl-CoA + NAD+ <=> Acetoacetyl-CoA + NADH + H+ (R01975, EC 1.1.1.35). Catalysed by 3-hydroxyacyl-CoA dehydrogenase / enoyl-CoA hydratase / 3-hydroxybutyryl-CoA epimerase: BSQ33_14030; 3-hydroxyacyl-CoA dehydrogenase / enoyl-CoA hydratase / 3-hydroxybutyryl-CoA epimerase / enoyl-CoA isomerase: BSQ33_08730.
28) Acetoacetyl-CoA <=> Acetyl-CoA. 2 Acetyl-CoA <=> CoA + Acetoacetyl-CoA (R00238, EC 2.3.1.16, 2.3.1.9). Catalysed by acetyl-CoA C-acetyltransferase: BSQ33_16870; acetyl-CoA acyltransferase: BSQ33_14025, fadA.

Further reactions
* Hexadecanoic acid <=> Palmitoyl-CoA. ATP + Hexadecanoic acid + CoA <=> AMP + Palmitoyl-CoA + Diphosphate (R01280, EC 6.2.1.3). Catalysed by long-chain-fatty-acid---CoA ligase: BSQ33_14585, BSQ33_05045.
* (S)-3-Hydroxybutanoyl-CoA <=> (R)-3-Hydroxybutanoyl-CoA (R03276, EC 5.1.2.3). Catalysed by 3-hydroxyacyl-CoA dehydrogenase / enoyl-CoA hydratase / 3-hydroxybutyryl-CoA epimerase: BSQ33_14030; 3-hydroxyacyl-CoA dehydrogenase / enoyl-CoA hydratase / 3-hydroxybutyryl-CoA epimerase / enoyl-CoA isomerase: BSQ33_08730.
* Acyl-carrier protein + Long-chain fatty acid <=> Long-chain acyl-[acyl-carrier protein]. ATP + Long-chain fatty acid + Acyl-carrier protein <=> AMP + Diphosphate + Long-chain acyl-[acyl-carrier protein] (R01406, EC 6.2.1.20). Catalysed by acyl-[acyl-carrier-protein]-phospholipid O-acyltransferase / long-chain-fatty-acid--[acyl-carrier-protein] ligase: BSQ33_21315.
* cis,cis-3,6-Dodecadienoyl-CoA <=> trans,cis-Lauro-2,6-dienoyl-CoA (R04756, EC 5.3.3.8). Catalysed by 3-hydroxyacyl-CoA dehydrogenase / enoyl-CoA hydratase / 3-hydroxybutyryl-CoA epimerase / enoyl-CoA isomerase: BSQ33_08730.
* Primary alcohol <=> Aldehyde. Primary alcohol + NAD+ <=> Aldehyde + NADH + H+ (R00623, EC 1.1.1.1). Catalysed by S-(hydroxymethyl)glutathione dehydrogenase / alcohol dehydrogenase: BSQ33_13325; acetaldehyde dehydrogenase / alcohol dehydrogenase: BSQ33_14160.

The pathway described above: Fatty acid degradation - Vibrio gazogenes
KEGG pathway vga00071
Class: Metabolism > Lipid metabolism

Modules complete in this genome
* beta-Oxidation, acyl-CoA synthesis (M00086)
* beta-Oxidation (M00087)
